A KEGG organism pathway
Organism: Shewanella alkalitolerans (Prokaryotes > Bacteria > other Gammaproteobacteria > Shewanella)
Derived from the reference map by orthology, which does not show that the pathway is active here.

## Reactions
- 2,5-Dichloro-carboxymethylenebut-2-en-4-olide => 2,5-Dichloro-4-oxohex-2-enedioate. 2,5-Dichloro-carboxymethylenebut-2-en-4-olide + H2O <=> 2,5-Dichloro-4-oxohex-2-enedioate (R06835, EC 3.1.1.45). Catalysed by carboxymethylenebutenolidase: K0J45_04025.
- cis-2-Chloro-4-carboxymethylenebut-2-en-1,4-olide => 2-Chloromaleylacetate. cis-2-Chloro-4-carboxymethylenebut-2-en-1,4-olide + H2O <=> 2-Chloromaleylacetate (R05511, EC 3.1.1.45). Catalysed by carboxymethylenebutenolidase: K0J45_04025.
- trans-4-Carboxymethylenebut-2-en-4-olide => 2-Maleylacetate. trans-4-Carboxymethylenebut-2-en-4-olide + H2O <=> 2-Maleylacetate (R06838, EC 3.1.1.45). Catalysed by carboxymethylenebutenolidase: K0J45_04025.
- cis-4-Carboxymethylenebut-2-en-4-olide => 2-Maleylacetate. cis-4-Carboxymethylenebut-2-en-4-olide + H2O <=> 2-Maleylacetate (R03893, EC 3.1.1.45). Catalysed by carboxymethylenebutenolidase: K0J45_04025.
- Protoanemonin => cis-Acetylacrylate. Protoanemonin + H2O <=> cis-Acetylacrylate (R05510, EC 3.1.1.45). Catalysed by carboxymethylenebutenolidase: K0J45_04025.
- 2,3,5-Trichlorodienelactone => 2,3,5-Trichloromaleylacetate. 2,3,5-Trichlorodienelactone + H2O <=> 2,3,5-Trichloromaleylacetate (R09136, EC 3.1.1.45). Catalysed by carboxymethylenebutenolidase: K0J45_04025.

The pathway described above: Chlorocyclohexane and chlorobenzene degradation - Shewanella alkalitolerans
KEGG pathway shns00361
Class: Metabolism > Xenobiotics biodegradation and metabolism
